Protein modification > methylation > type-II arginine N-methyltransferase (PRMT7)
Ananas comosus, MapMan bin assignment (PLAZA 5.0)

Identifier: 18.10.3
Parent bin: Protein modification > methylation

Genes assigned to this bin (1):
- LOC109728591 (protein arginine N-methyltransferase 7)
